Protein biosynthesis > translation elongation > eEF5 poly-P/G elongation factor activity > regulatory eEF5 hypusination > deoxyhypusine hydroxylase
Beta vulgaris subsp. vulgaris, MapMan bin assignment (MapMan store resource 534)

Identifier: 17.4.3.2.2
Parent bin: Protein biosynthesis > translation elongation > eEF5 poly-P/G elongation factor activity > regulatory eEF5 hypusination

Genes assigned to this bin (1):
- bv5_120820_zqka
